# Thiamine metabolism - Candidatus Methylopumilus planktonicus
KEGG pathway mbat00730
Organism: Candidatus Methylopumilus planktonicus (Prokaryotes > Bacteria > Betaproteobacteria > Methylopumilus)
The steps and any description are KEGG's general ones. This genome's genes are matched to them by orthology.
Class: Metabolism > Metabolism of cofactors and vitamins

[Thiamine biosynthesis, prokaryotes, AIR (+ DXP/glycine) => TMP/TPP (module M00895, partly present)]
1) Sulfur-carrier protein => Adenylyl-[sulfur-carrier protein]. Reaction R07459. No gene is listed for this step.
2) Adenylyl-[sulfur-carrier protein] => Thiocarboxy-[sulfur-carrier protein]. Reaction R07461. No gene is listed for this step.
3) New starting compound: Glycine => Iminoglycine. Glycine + Oxygen <=> Iminoglycine + Hydrogen peroxide (R07463, EC 1.4.3.19). Catalysed by glycine oxidase: BN1208_0134.
4) 1-Deoxy-D-xylulose 5-phosphate + Iminoglycine + Thiocarboxy-[sulfur-carrier protein] => 2-[(2R,5Z)-2-Carboxy-4-methylthiazol-5(2H)-ylidene]ethyl phosphate. 1-Deoxy-D-xylulose 5-phosphate + Iminoglycine + Thiocarboxy-[sulfur-carrier protein] <=> 2-[(2R,5Z)-2-Carboxy-4-methylthiazol-5(2H)-ylidene]ethyl phosphate + Sulfur-carrier protein + 2 H2O (R10247, EC 2.8.1.10). Catalysed by thiazole synthase: thiG (BN1208_1341).
5) 2-[(2R,5Z)-2-Carboxy-4-methylthiazol-5(2H)-ylidene]ethyl phosphate => 2-(2-Carboxy-4-methylthiazol-5-yl)ethyl phosphate. Reaction R09977. No gene is listed for this step.
6) New starting compound: Aminoimidazole ribotide => 4-Amino-2-methyl-5-(phosphooxymethyl)pyrimidine. Aminoimidazole ribotide + S-Adenosyl-L-methionine <=> 4-Amino-2-methyl-5-(phosphooxymethyl)pyrimidine + 5'-Deoxyadenosine + L-Methionine + Formate + CO (R03472, EC 4.1.99.17). Catalysed by phosphomethylpyrimidine synthase: thiC (BN1208_1353).
7) 4-Amino-2-methyl-5-(phosphooxymethyl)pyrimidine => 4-Amino-5-hydroxymethyl-2-methylpyrimidine diphosphate. ATP + 4-Amino-2-methyl-5-(phosphooxymethyl)pyrimidine <=> ADP + 4-Amino-5-hydroxymethyl-2-methylpyrimidine diphosphate (R04509, EC 2.7.4.7). Catalysed by hydroxymethylpyrimidine/phosphomethylpyrimidine kinase: BN1208_1375.
8) 4-Amino-5-hydroxymethyl-2-methylpyrimidine diphosphate + 2-(2-Carboxy-4-methylthiazol-5-yl)ethyl phosphate => Thiamin monophosphate. 4-Amino-5-hydroxymethyl-2-methylpyrimidine diphosphate + 2-(2-Carboxy-4-methylthiazol-5-yl)ethyl phosphate <=> Thiamin monophosphate + Diphosphate + CO2 (R10712, EC 2.5.1.3). Catalysed by thiamine-phosphate pyrophosphorylase: thiE (BN1208_1374).
9) Thiamin monophosphate => Thiamin diphosphate. ATP + Thiamin monophosphate <=> ADP + Thiamin diphosphate (R00617, EC 2.7.4.16). Catalysed by thiamine-monophosphate kinase: thiL (BN1208_1117).

[Thiamine salvage pathway, HMP/HET => TMP (module M00899, partly present)]
1) 5-(2-Hydroxyethyl)-4-methylthiazole => 4-Methyl-5-(2-phosphooxyethyl)thiazole. Reaction R04448. No gene is listed for this step.
2) New starting compound: 4-Amino-5-hydroxymethyl-2-methylpyrimidine => 4-Amino-2-methyl-5-(phosphooxymethyl)pyrimidine. ATP + 4-Amino-5-hydroxymethyl-2-methylpyrimidine <=> ADP + 4-Amino-2-methyl-5-(phosphooxymethyl)pyrimidine (R03471, EC 2.7.1.49). Catalysed by hydroxymethylpyrimidine/phosphomethylpyrimidine kinase: BN1208_1375.
3) 4-Amino-2-methyl-5-(phosphooxymethyl)pyrimidine => 4-Amino-5-hydroxymethyl-2-methylpyrimidine diphosphate. Reaction R04509 (BN1208_1375), as in step 7 of module M00895.
4) 4-Amino-5-hydroxymethyl-2-methylpyrimidine diphosphate + 4-Methyl-5-(2-phosphooxyethyl)thiazole => Thiamin monophosphate. 4-Amino-5-hydroxymethyl-2-methylpyrimidine diphosphate + 4-Methyl-5-(2-phosphooxyethyl)thiazole <=> Diphosphate + Thiamin monophosphate (R03223, EC 2.5.1.3). Catalysed by thiamine-phosphate pyrophosphorylase: thiE.

[Further reactions]
* Thiamin diphosphate => Thiamin triphosphate. Thiamin diphosphate + ADP <=> Thiamin triphosphate + AMP (R11319, EC 2.7.4.3). Catalysed by adenylate kinase: adk (BN1208_0352).
* D-Glyceraldehyde 3-phosphate + Pyruvate => 1-Deoxy-D-xylulose 5-phosphate. Pyruvate + D-Glyceraldehyde 3-phosphate <=> 1-Deoxy-D-xylulose 5-phosphate + CO2 (R05636, EC 2.2.1.7). Catalysed by 1-deoxy-D-xylulose-5-phosphate synthase: dxs (BN1208_0369).
* [Enzyme]-cysteine + L-Cysteine => [Enzyme]-S-sulfanylcysteine. [Enzyme]-cysteine + L-Cysteine <=> [Enzyme]-S-sulfanylcysteine + L-Alanine (R07460, EC 2.8.1.7). Catalysed by cysteine desulfurase: BN1208_1003, iscS (BN1208_1004).
